PpGpp biosynthesis in [Pantoea] beijingensis

Class: Purine metabolism. Proteins placed by automatic annotation (unreviewed entries).

Sub-pathway: ppGpp from GDP
Step 1 of 1: guanosine-3',5'-bis(diphosphate) 3'-diphosphatase (EC 3.1.7.2). Genes: ED28_03790 (A0A443IGJ1)
  guanosine 3',5'-bis(diphosphate) + H2O = GDP + diphosphate + H(+) [RHEA:14253]

Sub-pathway: ppGpp from GTP
Step 2 of 2: guanosine-5'-triphosphate,3'-diphosphate diphosphatase (EC 3.6.1.40). Genes: gppA (ED28_06505, A0A443IFD8)
  guanosine 3'-diphosphate 5'-triphosphate + H2O = guanosine 3',5'-bis(diphosphate) + phosphate + H(+) [RHEA:13073]
